Organism: Drosophila melanogaster

Inferred computationally, by protein orthology, from the curated human pathway; names of forms and residue numbers follow that pathway's proteins.

Steps, following the curated links (steps without a link are placed after those that make their inputs):

Reaction 1: REG3A binds bacterial phospholipids
Reaction: Homologues of REG3A(38-175) [extracellular region] + Anionic phospholipids:microbial cell surface [plasma membrane] → REG3A(38-175):anionic phospholipids [extracellular region]
Where:
  Homologues of REG3A(38-175) = any of Acp29AB(38-175), lectin-30A(38-175), Dmel\CG2839(38-175)
  Anionic phospholipids:microbial cell surface = complex of anionic phospholipid, Microbial cell surface
  REG3A(38-175):anionic phospholipids = complex of Homologues of REG3A(38-175), Anionic phospholipids:microbial cell surface
PMID: 24256734
Next: step 2

Reaction 2: REG3A oligomerize to form a pore complex
Reaction: 6 REG3A(38-175):anionic phospholipids → REG3A hexamer:anionic phospholipid
Takes place in: extracellular region
Inhibited by: LPS
Where:
  REG3A hexamer:anionic phospholipid = complex of 3 REG3A dimer:anionic phospholipid
  REG3A dimer:anionic phospholipid = complex of 2 REG3A(38-175):anionic phospholipids
  LPS = lipopolysaccharide
PMID: 24256734, 19095652, 20382864

Reaction 3: PGLYRP2 binds bacterial peptidoglycan
Reaction: PGN [peptidoglycan-based cell wall] + PGLYRP2 dimer [extracellular region] → PGLYRP2:peptidoglycan [extracellular region]
Where:
  PGN = beta-GlcNAc-(1->4)-MurNAc-L-Ala-gamma-D-Glu-L-Lys-(D-Ala)2
  PGLYRP2 dimer = complex of 2 Homologues of PGLYRP2
  Homologues of PGLYRP2 = any of PGLYRP2 (PGRP-SC1a), PGLYRP2 (PGRP-SC1b), Dmel\CG9380(22-576), PGLYRP2 (PGRP-SB1), PGLYRP2 (PGRP-LB), PGRP-LF(22-576), PGRP-LA(22-576), PGRP-LD(22-576), PGRP-LC(22-576), PGLYRP2 (PGRP-SC2), PGRP-SD(22-576), PGLYRP2 (PGRP-SB2), PGLYRP2 (PGRP-LE), PGRP-SA(22-576)
  PGLYRP2:peptidoglycan = complex of Peptidoglycan, PGLYRP2 dimer
PMID: 9459617, 16714290, 9707603, 11461926, 27160295, 17312159, 16054449, 14506276, 7663175, 17363965, 8605233, 22076558, 16354652, 16239516
Next: step 4

Reaction 4: PGLYRP2 hydrolyzes bacterial peptidoglycan
Reaction: H2O + PGLYRP2:peptidoglycan → bacterial peptidoglycan with cleaved peptide chain + L-Ala-gamma-D-Glu-L-Lys-D-Ala + PGLYRP2 dimer
Takes place in: extracellular region
Enzyme or catalyst: PGLYRP2 dimer, N-acetylmuramoyl-L-alanine amidase activity (EC 3.5.1.28)
Activators (+): Zn2+
Where:
  L-Ala-gamma-D-Glu-L-Lys-D-Ala = L-alanyl-gamma-D-glutamyl-L-lysyl-D-alanine
PMID: 9459617, 16714290, 9707603, 11461926, 17312159, 16054449, 14506276, 7663175, 17363965, 8605233, 22076558, 16239516

Reaction 5: LYZ binds bacterial peptidoglycan
Reaction: Homologues of LYZ [extracellular region] + PGN [peptidoglycan-based cell wall] → LYZ:PGN [extracellular region]
Where:
  Homologues of LYZ = any of LYZ (CG30062), LYZ (CG7798), LYZ (CG16799), LYZ (CG11159), LysP, LysE, LysS, LysX, LysD, LysB, LYZ (CG8492), LYZ (CG16756)
  LYZ:PGN = complex of Homologues of LYZ, PGN
PMID: 26503736, 3922894, 13816, 16785549, 11936452, 14582617, 9357984, 26879979, 19179970
Next: step 6

Reaction 6: LYZ hydrolyzes peptidoglycans in the bacterial cell wall
Reaction: H2O [extracellular region] + LYZ:PGN [extracellular region] → betaGlcNAc [peptidoglycan-based cell wall] + MurNAc:Peptide [peptidoglycan-based cell wall]
Enzyme or catalyst: LYZ:PGN [extracellular region], lysozyme activity (active unit: Homologues of LYZ) (EC 3.2.1.17)
Where:
  betaGlcNAc = N-acetyl-beta-D-glucosamine
  MurNAc:Peptide = complex of Peptide, MurNAc
  MurNAc = N-acetyl-D-muramic acid
PMID: 11518970, 6129241, 26503736, 13816, 4382801, 11936452, 14582617, 15661003, 19179970, 25774564

Reaction 7: REG3A,REG3G binds bacterial peptidoglycan
Reaction: PGN [peptidoglycan-based cell wall] + REG3A,G(38-175) [extracellular region] → REG3A(38-175), REG3G(38-175):peptidoglycan [extracellular region]
Where:
  REG3A,G(38-175) = any of Homologues of REG3A(38-175), Acp29AB(38-175)
  REG3A(38-175), REG3G(38-175):peptidoglycan = complex of Peptidoglycan, REG3A,G(38-175)
PMID: 16931762, 19254208, 19095652, 16504538, 20382864

Reaction 8: PGLYRP1 binds bacterial peptidoglycan
Reaction: PGN [peptidoglycan-based cell wall] + PGLYRP1 dimer [phagocytic vesicle lumen] → PGLYRP1dimer:peptidoglycan [phagocytic vesicle lumen]
Activators (+): Zn2+ [phagocytic vesicle lumen]
Where:
  PGLYRP1 dimer = complex of 2 Homologues of PGLYRP1
  Homologues of PGLYRP1 = any of PGLYRP1 (PGRP-SC1a), PGLYRP1 (PGRP-SC1b), Dmel\CG9380(22-196), PGLYRP1 (PGRP-SB1), PGLYRP1 (PGRP-LB), PGRP-LF(22-196), PGRP-LA(22-196), PGRP-LD(22-196), PGRP-LC(22-196), PGLYRP1 (PGRP-SC2), PGRP-SD(22-196), PGLYRP1 (PGRP-SB2), PGLYRP1 (PGRP-LE), PGRP-SA(22-196)
  PGLYRP1dimer:peptidoglycan = complex of Peptidoglycan, PGLYRP1 dimer
PMID: 10827080, 9707603, 25752767, 26183779, 25032698, 15956276, 11461926, 21602801, 27160295, 17312159, 17502600, 25595774, 17363965, 15769462, 22076558, 26796882, 14585845, 16354652

Reaction 9: PGLYRP3,4 binds bacterial peptidoglycan
Reaction: PGN [peptidoglycan-based cell wall] + PGLYRP3,4 dimers [extracellular region] → PGLYRP3,4 dimer:peptidoglycan [extracellular region]
Activators (+): Zn2+ [extracellular region]
Where:
  PGLYRP3,4 dimers = any of PGLYRP3 dimer, PGLYRP3:PGLYRP4, PGLYRP4 dimer
  PGLYRP3 dimer = complex of 2 PGRP-LF(18-341)
  PGLYRP3:PGLYRP4 = complex of Homologues of PGLYRP4, PGRP-LF(18-341)
  Homologues of PGLYRP4 = any of PGLYRP4 (PGRP-SC1a), PGLYRP4 (PGRP-SC1b), Dmel\CG9380(18-373), PGLYRP4 (PGRP-SB1), PGLYRP4 (PGRP-LB), PGRP-LF(18-373), PGRP-LA(18-373), PGRP-LD(18-373), PGRP-LC(18-373), PGLYRP4 (PGRP-SC2), PGRP-SD(18-373), PGLYRP4 (PGRP-SB2), PGLYRP4 (PGRP-LE), PGRP-SA(18-373)
  PGLYRP4 dimer = complex of 2 Homologues of PGLYRP4
  PGLYRP3,4 dimer:peptidoglycan = complex of Peptidoglycan, PGLYRP3,4 dimers
PMID: 16641493, 9707603, 25032698, 11461926, 21602801, 27160295, 17312159, 15826377, 17502600, 17363965, 22076558, 16354652, 15140887

Members (sub-pathways included) (34): Acp29AB, CG11159, CG16756, CG16799, CG2839, CG30062, CG44014, CG7798, CG8492, CG9380, LysB, LysD, LysE, LysP, LysS, LysX, Mvl, PGRP-LA, PGRP-LB, PGRP-LC, PGRP-LD, PGRP-LE, PGRP-LF, PGRP-SA, PGRP-SB1, PGRP-SB2, PGRP-SC1a, PGRP-SC1b, PGRP-SC2, PGRP-SD, Tsf1, Tsf2, Tsf3, lectin-30A

These steps make up the pathway: Antimicrobial peptides
Reactome R-DME-6803157; GO: antimicrobial humoral response (GO:0019730)

Parent pathway: Innate Immune System
Child pathways:
- Ion influx/efflux at host-pathogen interface
- Metal sequestration by antimicrobial proteins

PMID: 17176256, 21203984, 12615953, 22262861, 17621952, 12899640, 24287494, 15638801, 11807545, 10518718, 16678118, 19751192, 21945565, 12491537, 16337365